Organism: Agromyces intestinalis. Proteins placed by automatic annotation (unreviewed entries).

Sub-pathway: D-ribose 5-phosphate from beta-D-ribopyranose
Step 2 of 2: ribokinase (EC 2.7.1.15). Genes: rbsK (FLP10_10115, A0A5C1YF76), rbsK (FLP10_14925, A0A5C1YJ13)
  D-ribose + ATP = D-ribose 5-phosphate + ADP + H(+) [RHEA:13697]

Pathway: D-ribose degradation (carbohydrate metabolism) in Agromyces intestinalis.
